One subsystem of EMBL GEMs Massiliomicrobiota timonensis An13, a genome-scale metabolic model of Massiliomicrobiota timonensis An13: 5 reactions and 4 genes.
The model file names no subsystems; reactions are grouped by the subsystem or pathway that their identifiers have in BiGG, VMH, KEGG or MetaCyc, so a group may be only a fragment of its pathway.

1. Tetrahydrodipicolinate acetyltransferase, EC 2.3.1.-, 2.3.1.89
   Acetyl-CoA + H2O + 2,3,4,5-Tetrahydrodipicolinate => CoA + N Acetyl L 2 amino 6 oxopimelate  (cytosol)
   Genes: WP_087358070.1

2. Acetyl L L diaminopimelate aminotransferase
   L-Glutamate + N Acetyl L 2 amino 6 oxopimelate => 2-Oxoglutarate + N6 Acetyl LL 2 6 diaminopimelate  (cytosol)

3. N6 acetyl LL 2 6 diaminoheptanedioate amidohydrolase
   H2O + N6 Acetyl LL 2 6 diaminopimelate <=> LL-2,6-Diaminoheptanedioate + Acetate  (cytosol)
   Genes: WP_087243634.1

4. Phosphoribosyl AMP cyclohydrolase, EC 3.5.4.19
   H+ + H2O + 1-(5-Phosphoribosyl)-AMP => 1-(5-Phosphoribosyl)-5-[(5-phosphoribosylamino)methylideneamino]imidazole-4-carboxamide  (cytosol)
   Genes: WP_087358027.1

5. Tryptophanase  L cysteine, EC 4.4.1.1, 4.4.1.28, 4.4.1.8
   L-Cysteine + H2O => H+ + Hydrogen sulfide + Ammonium + Pyruvate  (cytosol)
   Genes: WP_087359581.1

Genes: WP_087243634.1, WP_087358070.1, WP_087358027.1, WP_087359581.1

Subsystem: Amino acids and related molecules